# Mycolic acid biosynthesis - Pseudomonas serboccidentalis
KEGG pathway plis00074
Organism: Pseudomonas serboccidentalis (Prokaryotes > Bacteria > other Gammaproteobacteria > Pseudomonas)
Projected from a reference pathway through KEGG orthologs, so not all of it need apply to this organism.
Only part of this genome's gene assignments is listed here.
Class: Metabolism > Lipid metabolism

Mycolic acids are alpha-alkyl, beta-hydroxy long-chain fatty acids, which are essential components of the cell walls of mycobacteria and related bacteria such as Nocardia and Rhodococcus. The structures of mycolic acids are composed of a meromycolic chain and an alpha-branch. Functional groups and carbon chain lengths vary depending on the genus, species and strain levels of bacteria. Corynebacteria also synthesize mycolic acids, called corynomycolic acids, which are shorter and less modified than mycobacterial mycolic acids. In mycobacteria, the biosynthetic pathway starts with de novo synthesis and elongation of fatty acids by FAS I and FAS II, respectively. FAS II products undergo further elongation, desaturation and modification to produce meromycolic acids, while carboxylation of very-long-chain acyl-CoA further elongated by FAS I yields carboxyacyl-CoA (alpha-branch). Mycolic beta-ketoester formed by condensation of the activated meromycolic chain and the carboxylated acyl chain, upon reduction, leads to the mature mycolate, TMM (trehalose monomycolate). Mycolyltransferase (Ag85) then catalyzes the transfer of a mycolate from TMM to the cell wall arabinogalactan and to other TMMs to form mAGP and TDM (trehalose dimycolate), respectively.

Reactions
  Malonyl-CoA + Acyl-carrier protein => Malonyl-[acyl-carrier protein]. Malonyl-CoA + Acyl-carrier protein <=> CoA + Malonyl-[acyl-carrier protein] (R01626, EC 2.3.1.39). Catalysed by [acyl-carrier-protein] S-malonyltransferase: fabD (NN484_17085).
